L-arginine biosynthesis in Brachybacterium avium

Class: Amino-acid biosynthesis. Proteins placed by automatic annotation (unreviewed entries).

Sub-pathway: N(2)-acetyl-L-ornithine from L-glutamate
Step 1 of 4: amino-acid N-acetyltransferase (EC 2.3.1.1); glutamate N-acetyltransferase (EC 2.3.1.35). Genes: argJ (CFK39_03240, A0A220UA89)
  L-glutamate + acetyl-CoA = N-acetyl-L-glutamate + CoA + H(+) [RHEA:24292]
  N(2)-acetyl-L-ornithine + L-glutamate = N-acetyl-L-glutamate + L-ornithine [RHEA:15349]
Step 3 of 4: N-acetyl-gamma-glutamyl-phosphate reductase (EC 1.2.1.38). Genes: argC (CFK39_03245, A0A220UAT0)
  N-acetyl-L-glutamate 5-semialdehyde + phosphate + NADP(+) = N-acetyl-L-glutamyl 5-phosphate + NADPH + H(+) [RHEA:21588]

Sub-pathway: carbamoyl phosphate from bicarbonate
Step 1 of 1: carbamoyl-phosphate synthase (glutamine-hydrolyzing) (EC 6.3.5.5). Genes: carA (CFK39_15340, A0A220UFE8)
  hydrogencarbonate + L-glutamine + 2 ATP + H2O = carbamoyl phosphate + L-glutamate + 2 ADP + phosphate + 2 H(+) [RHEA:18633]
  L-glutamine + H2O = L-glutamate + NH4(+) [RHEA:15889]

Sub-pathway: L-arginine from L-ornithine and carbamoyl phosphate
Step 2 of 3: argininosuccinate synthase (EC 6.3.4.5). Genes: argG (CFK39_03215, A0A220UA68)
  L-citrulline + L-aspartate + ATP = 2-(N(omega)-L-arginino)succinate + AMP + diphosphate + H(+) [RHEA:10932]
Step 3 of 3: argininosuccinate lyase (EC 4.3.2.1). Genes: argH (CFK39_03210, A0A220UG10)
  2-(N(omega)-L-arginino)succinate = fumarate + L-arginine [RHEA:24020]

Not placed at a step:
Other members. Genes: argR (CFK39_03220, A0A220UA28)
